Organism: Chlamydomonas reinhardtii
Source: MapMan bin assignment (PLAZA 5.0)

DASS family (3):
- CHLRE_06g260450v5 (uncharacterized protein)
- CHLRE_17g713200v5 (uncharacterized protein)
- CHLRE_17g713350v5 (uncharacterized protein)

Proton:sodium cation antiporter (1):
CHLRE_09g395288v5

MapMan bin: Solute transport > carrier-mediated transport > IT superfamily
Identifier: 24.2.7
Parent bin: Solute transport > carrier-mediated transport
Child terms with annotated genes: Solute transport > carrier-mediated transport > IT superfamily > DASS family (3); Solute transport > carrier-mediated transport > IT superfamily > proton:sodium cation antiporter (NHD) (1)
